A KEGG organism pathway
Organism: Solibacillus silvestris StLB046 (Prokaryotes > Bacteria > Bacilli > Solibacillus)
Genes are placed on KEGG's reference pathway by orthology. The organism may not use every step.

## Reactions
- L-Tyrosine <=> 3-(4-Hydroxyphenyl)pyruvate. L-Tyrosine + 2-Oxoglutarate <=> 3-(4-Hydroxyphenyl)pyruvate + L-Glutamate (R00734, EC 2.6.1.1, 2.6.1.9). Catalysed by aspartate aminotransferase: SSIL_2687; histidinol-phosphate aminotransferase: SSIL_2711.
- Prephenate => 3-(4-Hydroxyphenyl)pyruvate. Prephenate + NAD+ <=> 3-(4-Hydroxyphenyl)pyruvate + CO2 + NADH + H+ (R01728, EC 1.3.1.12). Catalysed by prephenate dehydrogenase: SSIL_2710.

The pathway described above: Novobiocin biosynthesis - Solibacillus silvestris StLB046
KEGG pathway siv00401
Class: Metabolism > Biosynthesis of other secondary metabolites
